One subsystem of AGORA2 Streptococcus agalactiae ERR2221173, a genome-scale metabolic model of Streptococcus agalactiae ERR2221173, version 2.01: 19 reactions and 22 genes.

- Acetaldehyde + CoA + NAD+ <=> Acetyl-CoA + H+ + NADH in the cytosol. acetaldehyde dehydrogenase (acetylating) (EC 1.2.1.10), encoded by ERR2221173.contigs.RAST.CDS.319.
- Acetyl-CoA + Carboxybiotin-carboxyl-carrier protein => Holocarboxylase (biotin covalent bound to Lys residue of apoC) + Malonyl-CoA in the cytosol. Acetyl-CoA:carbon-dioxide ligase (ADP-forming) (EC 6.4.1.2), encoded by ERR2221173.contigs.RAST.CDS.1054 and ERR2221173.contigs.RAST.CDS.1053.
- Acetyl-CoA + phosphate <=> Acetyl phosphate + CoA in the cytosol. phosphotransacetylase (EC 2.3.1.8), encoded by ERR2221173.contigs.RAST.CDS.170.
- Acetate + ATP <=> Acetyl phosphate + ADP in the cytosol. acetate kinase (EC 2.7.2.1), encoded by ERR2221173.contigs.RAST.CDS.371.
- (R)-Acetoin + NAD+ => Diacetyl + H+ + NADH in the cytosol. acetoin dehydrogenase (EC 1.1.1.5), encoded by ERR2221173.contigs.RAST.CDS.793.
- D-Glyceraldehyde + H+ + NADH <=> Glycerol + NAD+ in the cytosol. alcohol dehydrogenase (glycerol) (EC 1.1.1.1), encoded by ERR2221173.contigs.RAST.CDS.320 or ERR2221173.contigs.RAST.CDS.71 or ERR2221173.contigs.RAST.CDS.319.
- 2 Ferricytochrome c + L-lactate => 2 Ferrocytochrome C + 2 H+ + Pyruvate in the cytosol. L-Lactate dehydrogenase, irreversible, encoded by ERR2221173.contigs.RAST.CDS.570 or ERR2221173.contigs.RAST.CDS.1768.
- 2-Oxobutanoate + H+ + Pyruvate => (S)-2-Aceto-2-hydroxybutanoate + CO2 in the cytosol. 2-aceto-2-hydroxybutanoate synthase (EC 2.2.1.6), no gene assigned.
- D-lactate + NAD+ <=> H+ + NADH + Pyruvate in the cytosol. D-Lactate Dehydrogenase (EC 1.1.1.28), encoded by ERR2221173.contigs.RAST.CDS.1528.
- CoA + Pyruvate => Acetyl-CoA + Formate in the cytosol. pyruvate formate lyase (EC 2.3.1.54), encoded by (ERR2221173.contigs.RAST.CDS.1245 or ERR2221173.contigs.RAST.CDS.462) or (ERR2221173.contigs.RAST.CDS.2037 or ERR2221173.contigs.RAST.CDS.468).
- L-lactate + Ubiquinone-8 => Pyruvate + Ubiquinol-8 in the cytosol. L-Lactate dehydrogenase (ubiquinone) (EC 1.1.2.3), encoded by ERR2221173.contigs.RAST.CDS.570 or ERR2221173.contigs.RAST.CDS.1768.
- L-lactate + Menaquinone 8 => Menaquinol 8 + Pyruvate in the cytosol. L-Lactate dehydrogenase (menaquinone) (EC 1.1.2.3), encoded by ERR2221173.contigs.RAST.CDS.1768 or ERR2221173.contigs.RAST.CDS.570.
- L-malate + NADP+ => CO2 + NADPH + Pyruvate in the cytosol. Malic Enzyme (NADP) (EC 1.1.1.40), encoded by ERR2221173.contigs.RAST.CDS.1401.
- H+ + Oxaloacetate + phosphate <=> CO2 + H2O + Phosphoenolpyruvate in the cytosol. phosphoenolpyruvate carboxylase, reversible (EC 4.1.1.31), encoded by ERR2221173.contigs.RAST.CDS.1593.
- glycerone + Phosphoenolpyruvate => Dihydroxyacetone phosphate + Pyruvate in the cytosol. Dihydroxyacetone phosphotransferase (EC 2.7.1.121), encoded by ERR2221173.contigs.RAST.CDS.1174 or ERR2221173.contigs.RAST.CDS.1174 or ERR2221173.contigs.RAST.CDS.1173 or ERR2221173.contigs.RAST.CDS.1172.
- 2 Ferricytochrome c + D-lactate => 2 Ferrocytochrome C + 2 H+ + Pyruvate in the cytosol. D-Lactate dehydrogenase irreversible (EC 1.1.2.4, 1.1.2.5), encoded by ERR2221173.contigs.RAST.CDS.1528.
- H2O + (R)-S-lactoylglutathionate(1-) => Reduced glutathione + H+ + D-lactate in the cytosol. Hydroxyacylglutathione Hydrolase (EC 3.1.2.6), encoded by ERR2221173.contigs.RAST.CDS.792.
- Reduced glutathione + methylglyoxal => (R)-S-lactoylglutathionate(1-) in the cytosol. Lactoylglutathione Lyase (EC 4.4.1.5), encoded by ERR2221173.contigs.RAST.CDS.1957.
- D-lactate + Ubiquinone-8 => Pyruvate + Ubiquinol-8 in the cytosol. D-lactate dehydrogenase (EC 1.1.2.4), encoded by ERR2221173.contigs.RAST.CDS.1528.

Subsystem: Pyruvate metabolism